# Photosynthesis > calvin cycle > fructose-1,6-bisphosphatase

Organism: Beta vulgaris
Source: MapMan bin assignment (PLAZA 5.0)

Genes assigned to this bin (1):
- EL10Ac5g11539

Identifier: 1.2.6
Parent bin: Photosynthesis > calvin cycle
